A KEGG organism pathway
Organism: Pelagerythrobacter marinus (Prokaryotes > Bacteria > Alphaproteobacteria > Pelagerythrobacter)
Derived from the reference map by orthology, which does not show that the pathway is active here.
Only part of this genome's gene assignments is listed here.

[Reaction sequence 1]
1. L-Serine => O-Acetyl-L-serine. L-Serine + Acetyl-CoA <=> O-Acetyl-L-serine + CoA (R00586, EC 2.3.1.30). Catalysed by serine O-acetyltransferase: NCF86_02380.
2. O-Acetyl-L-serine + Hydrogen sulfide => L-Cysteine. O-Acetyl-L-serine + Hydrogen sulfide <=> L-Cysteine + Acetate (R00897, EC 2.5.1.47). Catalysed by cysteine synthase: NCF86_02185, cysK (NCF86_05335).

[Reaction sequence 2]
1. Sulfate <=> Adenylyl sulfate. ATP + Sulfate <=> Diphosphate + Adenylyl sulfate (R00529, EC 2.7.7.4). Catalysed by bifunctional enzyme CysN/CysC: cysN (NCF86_12300); sulfate adenylyltransferase subunit 2: cysD (NCF86_12295).
2. Adenylyl sulfate => 3'-Phosphoadenylyl sulfate. ATP + Adenylyl sulfate <=> ADP + 3'-Phosphoadenylyl sulfate (R00509, EC 2.7.1.25). Catalysed by bifunctional enzyme CysN/CysC: cysN.
3. 3'-Phosphoadenylyl sulfate => Sulfite. Thioredoxin + 3'-Phosphoadenylyl sulfate <=> Thioredoxin disulfide + Sulfite + Adenosine 3',5'-bisphosphate (R02021, EC 1.8.4.8). Catalysed by phosphoadenosine phosphosulfate reductase: NCF86_02320.
4. Sulfite <=> Hydrogen sulfide. Hydrogen sulfide + 3 NADP+ + 3 H2O <=> Sulfite + 3 NADPH + 3 H+ (R00858, EC 1.8.1.2). Catalysed by sulfite reductase (NADPH) hemoprotein beta-component: NCF86_02330.

[Further reactions]
* 3-(Methylthio)propanoyl-CoA => 3-(Methylthio)acryloyl-CoA. 3-(Methylthio)propanoyl-CoA + Acceptor <=> 3-(Methylthio)acryloyl-CoA + Reduced acceptor (R11130, EC 1.3.99.41). Catalysed by 3-(methylsulfanyl)propanoyl-CoA dehydrogenase: NCF86_05320, NCF86_12825.
* 3'-Phosphoadenylyl sulfate => Adenylyl sulfate. 3'-Phosphoadenylyl sulfate + H2O <=> Adenylyl sulfate + Orthophosphate (R00508, EC 3.1.3.7). Catalysed by 3'(2'), 5'-bisphosphate nucleotidase: NCF86_12305.
* O-Succinyl-L-homoserine + Hydrogen sulfide => Succinate + L-Homocysteine. O-Succinyl-L-homoserine + Hydrogen sulfide <=> L-Homocysteine + Succinate (R01288, EC 2.5.1.-). Catalysed by O-succinylhomoserine sulfhydrylase: NCF86_02935.
* Thiosulfate => Sulfite. Thiosulfate + Cyanide ion <=> Sulfite + Thiocyanate (R01931, EC 2.8.1.1). Catalysed by thiosulfate/3-mercaptopyruvate sulfurtransferase: NCF86_02355.
* L-Homoserine => O-Succinyl-L-homoserine. Succinyl-CoA + L-Homoserine <=> CoA + O-Succinyl-L-homoserine (R01777, EC 2.3.1.46). Catalysed by homoserine O-acetyltransferase/O-succinyltransferase: NCF86_14540.

This pathway is Sulfur metabolism - Pelagerythrobacter marinus.
KEGG pathway pmas00920
Class: Metabolism > Energy metabolism

[Modules complete in this genome]
* Cysteine biosynthesis, serine => cysteine (M00021)
